Organism: Homo sapiens

Components:
- SLC25A38 (Mitochondrial glycine transporter, UniProt Q96DW6)
- MRAP2 (Melanocortin-2 receptor accessory protein 2, UniProt Q96G30)

hu.MAP: huMAP3_07759.1
Evidence: machine learning method evidence used in automatic assertion (ECO:0008004)

Complex: Predicted complex MRAP2-SLC25A38
Complex Portal accession: CPX-12476